One subsystem of KBase model GCF_000147335.1, a genome-scale metabolic model of Gloeothece verrucosa PCC 7822: 3 reactions and 1 gene.
The model file names no subsystems; reactions are grouped by the subsystem or pathway that their identifiers have in BiGG, VMH, KEGG or MetaCyc, so a group may be only a fragment of its pathway.

reaction | equation | compartment | EC | gene rule | PMID
Geranylgeranyl-diphosphate:geranylgeranyl-diphosphate geranylgeranyltransferase | 2 Geranylgeranyl diphosphate -> PPi + H+ + Prephytoene diphosphate | cytosol | 2.5.1.32, 2.5.1.99 | CYAN7822_RS05940 | -
prephytoene diphosphate:geranylgeranyl-diphosphate geranylgeranyltransferase | Prephytoene diphosphate -> PPi + H+ + 15-cis-Phytoene | cytosol | 2.5.1.32 | CYAN7822_RS05940 | -
prephytoene diphosphate:geranylgeranyl-diphosphate geranylgeranyltransferase | Prephytoene diphosphate -> PPi + H+ + Phytoene | cytosol | 2.5.1.32 | CYAN7822_RS05940 | -

Subsystem: Carotenoid biosynthesis